Organism: Leptospira ognonensis. Proteins placed by automatic annotation (unreviewed entries).

Sub-pathway: glycine from L-serine
Step 1 of 1: glycine hydroxymethyltransferase (EC 2.1.2.1). Genes: glyA (EHQ58_11330, A0A4R9K1K2)
  (6R)-5,10-methylene-5,6,7,8-tetrahydrofolate + glycine + H2O = (6S)-5,6,7,8-tetrahydrofolate + L-serine [RHEA:15481]

Pathway: glycine biosynthesis (amino-acid biosynthesis) in Leptospira ognonensis.
